A/V-type ATP synthase in Halostagnicola larsenii XH-48

Genome GCF_000517625.1 (Euryarchaeota); 8 of 8 orthologous groups present.

- NtpA, Archaeal/vacuolar-type H+-ATPase catalytic subunit A/Vma1 (COG1155; EC 7.1.2.2): HALLA_RS11665 (WP_049953517.1, 587 aa)
- NtpB, Archaeal/vacuolar-type H+-ATPase subunit B/Vma2 (COG1156; EC 7.1.2.2): HALLA_RS11670 (WP_049953518.1, 474 aa)
- NtpI, Archaeal/vacuolar-type H+-ATPase subunit I/STV1 (COG1269; EC 7.1.2.2): HALLA_RS11640 (WP_049953512.1, 768 aa)
- NtpE, Archaeal/vacuolar-type H+-ATPase subunit E/Vma4 (COG1390; EC 7.1.2.2): HALLA_RS11650 (WP_049953514.1, 193 aa)
- NtpD, Archaeal/vacuolar-type H+-ATPase subunit D/Vma8 (COG1394; EC 7.1.2.2): HALLA_RS11695 (WP_049953523.1, 240 aa)
- NtpF, Archaeal/vacuolar-type H+-ATPase subunit F/Vma7 (COG1436; EC 7.1.2.2): HALLA_RS11660 (WP_049953516.1, 110 aa)
- NtpC, Archaeal/vacuolar-type H+-ATPase subunit C/Vma6 (COG1527; EC 7.1.2.2): HALLA_RS11655 (WP_049953515.1, 350 aa)
- NtpH, Archaeal/vacuolar-type H+-ATPase subunit H (COG2811; EC 7.1.2.2): HALLA_RS11635 (WP_049953511.1, 110 aa)
